lysine degradation II

Organism: Zea mays CML322
Source: MaizeGDB_E2P2_CML322 E2P2 pathway table (computationally predicted pathway/genome database)

Steps:
1. L-lysine + 2-oxoglutarate + NADPH + H+ => H2O + NADP+ + L-saccharopine (EC 1.5.1.8; 1.5.1.8-RXN)
   no enzyme is linked to this step in the database
2. L-saccharopine + H2O + NAD+ => L-glutamate + (S)-2-amino-6-oxohexanoate + NADH + H+ (EC 1.5.1.9; 1.5.1.9-RXN)
   enzyme: saccharopine dehydrogenase (NAD(+), L-glutamate-forming), encoded by Zm00025ab133490, Zm00025ab133500, Zm00025ab200260, Zm00025ab267710, Zm00025ab286130
3. H2O + (S)-2-amino-6-oxohexanoate + NAD+ => 2 H+ + L-2-aminoadipate + NADH (EC 1.2.1.31; ALLYSINE-DEHYDROG-RXN)
   no enzyme is linked to this step in the database
4. L-2-aminoadipate + 2-oxoglutarate => L-glutamate + 2-oxoadipate (EC 2.6.1.39; 2-AMINOADIPATE-AMINOTRANSFERASE-RXN)
   no enzyme is linked to this step in the database
5. 2-oxoadipate + NAD+ + coenzyme A => CO2 + NADH + glutaryl-CoA (EC 1.2.1; 2-KETO-ADIPATE-DEHYDROG-RXN)
   no enzyme is linked to this step in the database
6. glutaryl-CoA + an oxidized electron-transfer flavoprotein + H+ <=> (E)-glutaconyl-CoA + a reduced electron-transfer flavoprotein (GLUTARYL-COA-DEHYDROG-RXN)
   no enzyme is linked to this step in the database
7. (E)-glutaconyl-CoA + H+ => CO2 + crotonyl-CoA (EC 4.1.1.70; GLUTACONYL-COA-DECARBOXYLASE-RXN)
   no enzyme is linked to this step in the database
8. crotonyl-CoA + H2O <=> (3R)-3-hydroxybutanoyl-CoA (EC 4.2.1.55; 3-HYDROXBUTYRYL-COA-DEHYDRATASE-RXN)
   no enzyme is linked to this step in the database
9. (3R)-3-hydroxybutanoyl-CoA + NAD+ => acetoacetyl-CoA + NADH + H+ (EC 1.1.1.36; BHBDCLOS-RXN)
   no enzyme is linked to this step in the database
10. acetoacetyl-CoA + coenzyme A <=> 2 acetyl-CoA (EC 2.3.1.16, 2.3.1.9; ACETYL-COA-ACETYLTRANSFER-RXN)
   enzyme: acetyl-CoA C-acyltransferase, encoded by Zm00025ab181710, Zm00025ab189430, Zm00025ab230820, Zm00025ab269650, Zm00025ab321380, Zm00025ab345700

Genes (11): Zm00025ab133490, Zm00025ab133500, Zm00025ab200260, Zm00025ab267710, Zm00025ab286130, Zm00025ab181710, Zm00025ab189430, Zm00025ab230820, Zm00025ab269650, Zm00025ab321380, Zm00025ab345700

Identifier: LYSINE-DEG2-PWY
Synonyms: lysine degradation I
Pathway class: L-lysine Degradation
Evidence in the reference record: experimental
References: PMID 14576281

Summary (from the reference record of this pathway):
In plants, the essential amino acid lysine is catabolized via the alpha-amino adipate pathway. The lysine catabolism pathway is an important route for balancing lysine levels, mostly because high level lysine is toxic to plants. In Arabidopsis, a bifunctional gene encodes the first two enzymes of the pathway, lysine-ketoglutarate reductase (LKR) and saccharopine dehydrogenase (SDH). The LKR/SDH activity was up-regulated by the plant hormone ABA and by sugar starvation which suggested a role of lysine catabolism in the regulation of carbon/nitrogen partitioning [PMID 14576281].
